Galactose metabolism in Carnobacterium viridans

Class: Carbohydrate metabolism. Proteins placed by automatic annotation (unreviewed entries).

Member: galactokinase (EC 2.7.1.6). Genes: galK (SAMN04487752_1513, A0A1H0ZGX0)
  alpha-D-galactose + ATP = alpha-D-galactose 1-phosphate + ADP + H(+) [RHEA:13553]
Member: UDP-glucose--hexose-1-phosphate uridylyltransferase (EC 2.7.7.12). Genes: galT (SAMN04487752_1515, A0A1H0ZH63)
  alpha-D-galactose 1-phosphate + UDP-alpha-D-glucose = alpha-D-glucose 1-phosphate + UDP-alpha-D-galactose [RHEA:13989]
Member: UDP-glucose 4-epimerase (EC 5.1.3.2). Genes: SAMN04487752_0955 (A0A1H0YHN2), SAMN04487752_1514 (A0A1H0ZH45)
  UDP-alpha-D-glucose = UDP-alpha-D-galactose [RHEA:22168]
